Regulon: evm.TU.supercontig_55.15 targets
Species: Carica papaya
Database: PlantRegMap
Method: promoter motif matches that lie in conserved elements or pass the FunTFBS conservation filter

Targets with a functional binding site (FunTFBS) (7):
evm.TU.supercontig_107.82, evm.TU.supercontig_119.47, evm.TU.supercontig_44.86, evm.TU.supercontig_48.135, evm.TU.supercontig_5.324, evm.TU.supercontig_6.175, evm.TU.supercontig_69.96

Targets with a motif in a conserved element (60):
evm.TU.supercontig_9.123 evm.TU.supercontig_1943.2 evm.TU.supercontig_224.4 evm.TU.supercontig_200.4 evm.TU.supercontig_453.1 evm.TU.supercontig_175.24 evm.TU.supercontig_106.87 evm.TU.supercontig_1696.2 evm.TU.supercontig_117.62 evm.TU.supercontig_8.252 evm.TU.supercontig_49.21 evm.TU.supercontig_173.11 evm.TU.supercontig_78.72 evm.TU.supercontig_87.37 evm.TU.supercontig_148.40 evm.TU.supercontig_50.91 evm.TU.supercontig_48.176 evm.TU.supercontig_19.56 evm.TU.supercontig_48.175 evm.TU.supercontig_2059.1 evm.TU.supercontig_0.117 evm.TU.supercontig_53.170 evm.TU.supercontig_21.178 evm.TU.supercontig_107.67 evm.TU.supercontig_115.33
evm.TU.supercontig_97.2 evm.TU.supercontig_19.103 evm.TU.supercontig_211.13 evm.TU.supercontig_2.394 evm.TU.supercontig_137.23 evm.TU.supercontig_52.106 evm.TU.supercontig_328.1 evm.TU.supercontig_5.247 evm.TU.supercontig_85.76 evm.TU.supercontig_213.7 evm.TU.supercontig_87.76 evm.TU.supercontig_67.79 evm.TU.supercontig_26.66 evm.TU.supercontig_3.403 evm.TU.supercontig_37.111 evm.TU.supercontig_19.280 evm.TU.supercontig_110.2 evm.TU.supercontig_125.15 evm.TU.supercontig_193.6 evm.TU.supercontig_108.35 evm.TU.supercontig_263.24 evm.TU.supercontig_90.58 evm.TU.supercontig_142.18 evm.TU.supercontig_147.8 evm.TU.supercontig_9.265
evm.TU.supercontig_139.44 evm.TU.supercontig_198.44 evm.TU.supercontig_70.118 evm.TU.supercontig_136.39 evm.TU.supercontig_64.115 gevm.TU.contig_28481.2 evm.TU.supercontig_1.102 evm.TU.supercontig_10.243 evm.TU.supercontig_21.30 evm.TU.supercontig_9.113
